# Carbohydrate metabolism > sucrose metabolism > degradation

Organism: Salvia bowleyana
Source: MapMan bin assignment (PLAZA 5.0)

Carbohydrate metabolism > sucrose metabolism > degradation > invertase activities (18):
- SalBow1G2355
- SalBow1G4503
- SalBow2G1876
- SalBow3G0075
- SalBow3G1053
- SalBow3G1543
- SalBow3G1620
- SalBow4G0185
- SalBow4G1276
- SalBow5G0199
- SalBow5G1557
- SalBow6G1761
- SalBow6G2864
- SalBow6G3288
- SalBow6G3926
- SalBow7G1967
- SalBow7G4037
- SalBow7G4672

Carbohydrate metabolism > sucrose metabolism > degradation > sucrose synthase (5):
SalBow5G5407 SalBow5G3033 SalBow5G5478 SalBow5G0039 SalBow6G5102

Carbohydrate metabolism > sucrose metabolism > degradation > hexokinase (6):
SalBow6G0233, SalBow6G2041, SalBow1G0214, SalBow7G2422, SalBow3G1455, SalBow7G2585

Carbohydrate metabolism > sucrose metabolism > degradation > fructose kinase (6):
- SalBow3G4654
- SalBow6G4137
- SalBow3G3706
- SalBow6G0297
- SalBow2G2312
- SalBow6G1895

Identifier: 3.1.4
Parent bin: Carbohydrate metabolism > sucrose metabolism
Child terms with annotated genes: Carbohydrate metabolism > sucrose metabolism > degradation > invertase activities (18); Carbohydrate metabolism > sucrose metabolism > degradation > sucrose synthase (5); Carbohydrate metabolism > sucrose metabolism > degradation > hexokinase (6); Carbohydrate metabolism > sucrose metabolism > degradation > fructose kinase (6)
